Lysine biosynthesis I

Organism: Cucumis melo
Source: Plant Reactome R-CML-1119273; GO: obsolete L-lysine biosynthetic process via diaminopimelate and N-succinyl-2-amino-6-ketopimelate (GO:0033359)

Inferred computationally, by protein orthology, from the curated rice pathway; names of forms and residue numbers follow that pathway's proteins.

Parent pathway: Amino acid biosynthesis

Steps, following the curated links (steps without a link are placed after those that make their inputs):

(1) aspartate kinase
Reaction: L-Asp + ATP → L-aspartyl-4-phosphate + ADP
Compartment: cytosol
Enzyme or catalyst: aspartate kinase, aspartate kinase activity (EC 2.7.2.4)
Where:
  L-Asp = L-aspartate(1-)
  L-aspartyl-4-phosphate = 4-phospho-L-aspartic acid
  aspartate kinase = any of LOC103503163, LOC103498669
Next: step 2
Leads on, in another pathway, to: aspartate-semialdehyde dehydrogenase plastidic (in Lysine biosynthesis VI)

(2) aspartate-semialdehyde dehydrogenase
Reaction: L-aspartyl-4-phosphate + NADPH + H+ → L-aspartate-semialdehyde + NADP+ + Pi
Compartment: cytosol
Enzyme or catalyst: aspartate-semialdehyde dehydrogenase, aspartate-semialdehyde dehydrogenase (NADP+) activity (EC 1.2.1.11)
Where:
  L-aspartate-semialdehyde = L-aspartic 4-semialdehyde
  aspartate-semialdehyde dehydrogenase = any of LOC103498413, LOC103487549
Next: step 3
Leads on, in another pathway, to: homoserine dehydrogenase (in Homoserine biosynthesis)

(3) dihydrodipicolinate synthase
Reaction: L-aspartate-semialdehyde + PYR → L-2,3-dihydrodipicolinate + 2 H2O
Compartment: cytosol
Enzyme or catalyst: LOC103483341, 4-hydroxy-tetrahydrodipicolinate synthase activity (EC 4.3.3.7)
Where:
  PYR = pyruvate
  L-2,3-dihydrodipicolinate = (S)-2,3-dihydrodipicolinic acid
Next: step 4
Leads on, in another pathway, to: dihydrodipicolinate reductase plastidic (in Lysine biosynthesis VI)

(4) dihydrodipicolinate reductase
Reaction: L-2,3-dihydrodipicolinate + NAD(P)H + H+ → tetrahydrodipicolinate + NAD(P)+
Compartment: cytosol
Enzyme or catalyst: dihydrodipicolinate reductase, 4-hydroxy-tetrahydrodipicolinate reductase activity (EC 1.17.1.8)
Where:
  NAD(P)H = any of NADH, NADPH
  tetrahydrodipicolinate = (S)-2,3,4,5-tetrahydrodipicolinate(2-)
  NAD(P)+ = any of NAD+, NADP+
  dihydrodipicolinate reductase = any of LOC103484049, LOC103498413, LOC103490146, MELO3C013632.2, Homologues of glyceraldehyde-3-phosphate dehydrogenase (LOC_OS04G40950.1), Homologues of glyceraldehyde-3-phosphate dehydrogenase (LOC_OS06G45590.1), Homologues of glyceraldehyde-3-phosphate dehydrogenase (LOC_OS08G03290.1)
  Homologues of glyceraldehyde-3-phosphate dehydrogenase (LOC_OS04G40950.1) = any of LOC103484230, MELO3C002343.2, MELO3C008219.2
  Homologues of glyceraldehyde-3-phosphate dehydrogenase (LOC_OS06G45590.1) = any of MELO3C012599.2, LOC103496285
  Homologues of glyceraldehyde-3-phosphate dehydrogenase (LOC_OS08G03290.1) = any of LOC103484230, MELO3C002343.2, MELO3C008219.2
Leads on, in another pathway, to: diaminopimelate aminotransferase plastidic (in Lysine biosynthesis VI)

(5) diaminopimelate decarboxylase
Reaction: meso-diaminopimelate → CO2 + L-Lys
Compartment: cytosol
Enzyme or catalyst: LOC103499692, diaminopimelate decarboxylase activity (EC 4.1.1.20)
Where:
  meso-diaminopimelate = meso-2,6-diaminopimelic acid
  L-Lys = L-lysinium(1+)

Members (14): LOC103483341, LOC103484049, LOC103484230, LOC103487549, LOC103490146, LOC103496285, LOC103498413, LOC103498669, LOC103499692, LOC103503163, MELO3C002343.2, MELO3C008219.2, MELO3C012599.2, MELO3C013632.2